Pathway: Chloroalkane and chloroalkene degradation - Paludihabitans sp. MB14-C6
KEGG pathway palm00625
Organism: Paludihabitans sp. MB14-C6 (Prokaryotes > Bacteria > Clostridia > Paludihabitans)
Projected from a reference pathway through KEGG orthologs, so not all of it need apply to this organism.
Class: Metabolism > Xenobiotics biodegradation and metabolism

## Reactions
  Chloroacetaldehyde => Chloroacetic acid. Chloroacetaldehyde + NAD+ + H2O <=> Chloroacetic acid + NADH + H+ (R05286, EC 1.2.1.3). Catalysed by aldehyde dehydrogenase (NAD+): RBG61_09075.
  Chloroacetic acid => Glycolate. Chloroacetic acid + H2O <=> Glycolate + Hydrochloric acid (R05287, EC 3.8.1.2). Catalysed by 2-haloacid dehalogenase: RBG61_08090.
  trans-3-Chloro-2-propene-1-ol => trans-3-Chloroallyl aldehyde. trans-3-Chloro-2-propene-1-ol + NAD+ <=> trans-3-Chloroallyl aldehyde + NADH + H+ (R05233, EC 1.1.1.1). Catalysed by acetaldehyde dehydrogenase / alcohol dehydrogenase: adhE (RBG61_01355).
  trans-3-Chloroallyl aldehyde => trans-3-Chloroacrylic acid. trans-3-Chloroallyl aldehyde + H2O <=> trans-3-Chloroacrylic acid + 2 H+ (R05237, EC 1.2.1.3). Catalysed by aldehyde dehydrogenase (NAD+): RBG61_09075.
  cis-3-Chloro-2-propene-1-ol => cis-3-Chloroallyl aldehyde. cis-3-Chloro-2-propene-1-ol + NAD+ <=> cis-3-Chloroallyl aldehyde + NADH + H+ (R05234, EC 1.1.1.1). Catalysed by acetaldehyde dehydrogenase / alcohol dehydrogenase: adhE.
  cis-3-Chloroallyl aldehyde => cis-3-Chloroacrylic acid. cis-3-Chloroallyl aldehyde + H2O <=> cis-3-Chloroacrylic acid + 2 H+ (R05238, EC 1.2.1.3). Catalysed by aldehyde dehydrogenase (NAD+): RBG61_09075.
